# Protein homeostasis > ubiquitin-proteasome system > ubiquitin-fold protein deconjugation > RUB deconjugation > COP9 signalosome complex > component CSN5

Organism: Sequoiadendron giganteum
Source: MapMan bin assignment (PLAZA 5.0)

Genes assigned to this bin (1):
- SEGI_39146

Identifier: 19.2.3.3.1.5
Parent bin: Protein homeostasis > ubiquitin-proteasome system > ubiquitin-fold protein deconjugation > RUB deconjugation > COP9 signalosome complex
